Murein Recycling in Cyanobium gracile PCC 6307
Subsystem of EMBL GEMs Cyanobium gracile PCC 6307, a genome-scale metabolic model of Cyanobium gracile PCC 6307. It holds 29 reactions and 13 genes.
The model file names no subsystems; reactions are grouped by the subsystem or pathway that their identifiers have in BiGG, VMH, KEGG or MetaCyc, so a group may be only a fragment of its pathway.

1. D-alanine-D-alanine dipeptidase, EC 3.4.13.22
   D-Alanyl-D-alanine + H2O → 2 D-Alanine  (cytosol)
   Genes: WP_043326230.1

2. Murein D,D-endopeptidase (murein5px4p) (periplasm)
   H2O + Two disacharide linked murein units, pentapeptide crosslinked tetrapeptide (A2pm->D-ala) (middle of chain) → Two linked disacharide pentapeptide and tetrapeptide murein units (uncrosslinked, middle of chain)  (periplasm)
   Genes: WP_015108221.1

3. Murein D,D-endopeptidase (murein4px4px4p) (periplasm)
   H2O + Three disacharide linked murein units (tetrapeptide crosslinked tetrapeptide (A2pm->D-ala) & tetrapeptide corsslinked tetrapeptide (A2pm->D-ala)) (middle of chain) → Three disacharide linked murein units (tetrapeptide crosslinked tetrapeptide (A2pm->D-ala), one uncrosslinked tetrapaptide) (middle of chain)  (periplasm)
   Genes: WP_015108221.1

4. Murein lytic transglycosylase (murein4px4p4p) (periplasm)
   Three disacharide linked murein units (tetrapeptide crosslinked tetrapeptide (A2pm->D-ala), one uncrosslinked tetrapaptide) (middle of chain) → N-Acetyl-D-glucosamine(anhydrous)N-Acetylmuramyl-tetrapeptide + Two disacharide linked murein units, tetrapeptide corsslinked tetrapeptide (A2pm->D-ala) (middle of chain)  (periplasm)
   Genes: WP_015109580.1

5. N-Acetyl-D-glucosamine(anhydrous)N-Acetylmuramyl-tetrapeptide amidase (periplasm)
   N-Acetyl-D-glucosamine(anhydrous)N-Acetylmuramyl-tetrapeptide + H2O → L-alanine-D-glutamate-meso-2,6-diaminoheptanedioate-D-alanine + N-Acetyl-D-glucosamine(anhydrous)N-Acetylmuramic acid  (periplasm)

6. Tetrapeptide (LalaDgluMdapDala) transport via ABC system (periplasm)
   ATP [cytosol] + H2O [cytosol] + L-alanine-D-glutamate-meso-2,6-diaminoheptanedioate-D-alanine [periplasm] → L-alanine-D-glutamate-meso-2,6-diaminoheptanedioate-D-alanine [cytosol] + ADP [cytosol] + H+ [cytosol] + Phosphate [cytosol]

7. Tetrapeptide L,D-carboxypeptidase
   L-alanine-D-glutamate-meso-2,6-diaminoheptanedioate-D-alanine + H2O → L-alanine-D-glutamate-meso-2,6-diaminoheptanedioate + D-Alanine  (cytosol)
   Genes: WP_015110747.1

8. L-alanyl-gamma-D-glutamyl-meso-diaminopimelate hydrolase
   L-alanine-D-glutamate-meso-2,6-diaminoheptanedioate + H2O → Meso-2,6-Diaminoheptanedioate + L-alanine-D-glutamate  (cytosol)

9. L-alanyl-gamma-glutamate epimerase, EC 5.1.1.20
   L-alanine-D-glutamate ⇌ L-alanine-L-glutamate  (cytosol)
   Genes: WP_015108973.1

10. L-alanyl-gamma-L-glutamate peptidase, EC 3.4.13.18
   L-alanine-L-glutamate + H2O → L-Alanine + L-Glutamate  (cytosol)

11. GlcNAc-anhMurNAc transport in via proton symport (periplasm)
   N-Acetyl-D-glucosamine(anhydrous)N-Acetylmuramic acid [periplasm] + H+ [periplasm] → N-Acetyl-D-glucosamine(anhydrous)N-Acetylmuramic acid [cytosol] + H+ [cytosol]
   Genes: WP_015110552.1

12. N-Acetyl-D-glucosamine(anhydrous)N-Acetylmuramyl beta -1,4-N-acetylglucosaminidase
   N-Acetyl-D-glucosamine(anhydrous)N-Acetylmuramic acid + H2O → N-Acetyl-D-glucosamine + 1,6-anhydrous-N-Acetylmuramate  (cytosol)
   Genes: WP_015109507.1

13. N-acetylglucosamine kinase, EC 2.7.1.59
   N-Acetyl-D-glucosamine + ATP → N-Acetyl-D-glucosamine 6-phosphate + ADP + H+  (cytosol)

14. 1,6-anhydrous-N-Acetylmuramate kinase
   1,6-anhydrous-N-Acetylmuramate + ATP + H2O → N-acetylmuramate 6-phosphate + ADP + H+  (cytosol)
   Genes: WP_015109183.1

15. GlcNAc-anhMurNAc tetrapeptide transport in via proton symport (periplasm)
   N-Acetyl-D-glucosamine(anhydrous)N-Acetylmuramyl-tetrapeptide [periplasm] + H+ [periplasm] → N-Acetyl-D-glucosamine(anhydrous)N-Acetylmuramyl-tetrapeptide [cytosol] + H+ [cytosol]
   Genes: WP_015110552.1

16. N-Acetyl-D-glucosamine(anhydrous)N-Acetylmuramyl-tetrapeptide amidase
   N-Acetyl-D-glucosamine(anhydrous)N-Acetylmuramyl-tetrapeptide + H2O → L-alanine-D-glutamate-meso-2,6-diaminoheptanedioate-D-alanine + N-Acetyl-D-glucosamine(anhydrous)N-Acetylmuramic acid  (cytosol)
   Genes: WP_015108232.1

17. N-Acetyl-D-glucosamine(anhydrous)N-Acetylmuramyl-tetrapeptide L,D-carboxypeptidase
   N-Acetyl-D-glucosamine(anhydrous)N-Acetylmuramyl-tetrapeptide + H2O → D-Alanine + N-Acetyl-D-glucosamine(anhydrous)N-Acetylmuramyl-tripeptide  (cytosol)
   Genes: WP_015110747.1

18. N-Acetyl-D-glucosamine(anhydrous)N-Acetylmuramyl-tripeptide amidase
   N-Acetyl-D-glucosamine(anhydrous)N-Acetylmuramyl-tripeptide + H2O → L-alanine-D-glutamate-meso-2,6-diaminoheptanedioate + N-Acetyl-D-glucosamine(anhydrous)N-Acetylmuramic acid  (cytosol)
   Genes: WP_015108232.1

19. N-Acetyl-D-glucosamine(anhydrous)N-Acetylmuramyl-tripeptide beta -1,4-N-acetylglucosaminidase
   N-Acetyl-D-glucosamine(anhydrous)N-Acetylmuramyl-tripeptide + H2O → N-Acetyl-D-glucosamine + 1,6-anhydrous-N-Acetylmuramyl-tripeptide  (cytosol)
   Genes: WP_015109507.1

20. Anhydrous-N-Acetylmuramyl-tripeptide amidase
   1,6-anhydrous-N-Acetylmuramyl-tripeptide + H2O → L-alanine-D-glutamate-meso-2,6-diaminoheptanedioate + 1,6-anhydrous-N-Acetylmuramate  (cytosol)
   Genes: WP_015108232.1

21. N-Acetyl-D-glucosamine(anhydrous)N-Acetylmuramyl-tetrapeptide beta -1,4-N-acetylglucosaminidase
   N-Acetyl-D-glucosamine(anhydrous)N-Acetylmuramyl-tetrapeptide + H2O → N-Acetyl-D-glucosamine + 1,6-anhydrous-N-Acetylmuramyl-tetrapeptide  (cytosol)
   Genes: WP_015109507.1

22. Anhydrous-N-Acetylmuramyl-tetrapeptide amidase
   1,6-anhydrous-N-Acetylmuramyl-tetrapeptide + H2O → L-alanine-D-glutamate-meso-2,6-diaminoheptanedioate-D-alanine + 1,6-anhydrous-N-Acetylmuramate  (cytosol)
   Genes: WP_015108232.1

23. Anhydrous-N-Acetylmuramyl-tetrapeptide L,D-carboxypeptidase
   1,6-anhydrous-N-Acetylmuramyl-tetrapeptide + H2O → D-Alanine + 1,6-anhydrous-N-Acetylmuramyl-tripeptide  (cytosol)
   Genes: WP_015110747.1

24. Murein D,D-endopeptidase (murein4px4p) (periplasm)
   H2O + Two disacharide linked murein units, tetrapeptide corsslinked tetrapeptide (A2pm->D-ala) (middle of chain) → Two linked disacharide tetrapeptide murein units (uncrosslinked, middle of chain)  (periplasm)
   Genes: WP_015108221.1

25. Murein lytic transglycosylase (murein4p4p) (periplasm)
   Two linked disacharide tetrapeptide murein units (uncrosslinked, middle of chain) → 2 N-Acetyl-D-glucosamine(anhydrous)N-Acetylmuramyl-tetrapeptide  (periplasm)
   Genes: WP_015109580.1

26. Murein L,D-endopeptidase (murein5px3p) (periplasm)
   H2O + Two disacharide linked murein units, pentapeptide corsslinked tripeptide (A2pm->A2pm) (middle of chain) → Two linked disacharide pentapeptide and tripeptide murein units (uncrosslinked, middle of chain)  (periplasm)
   Genes: WP_015107799.1 or WP_015108135.1 or WP_015108183.1 or WP_015108932.1

27. Murein lytic transglycosylase (murein4p3p) (periplasm)
   Two linked disacharide tetrapeptide and tripeptide murein units (uncrosslinked, middle of chain) → N-Acetyl-D-glucosamine(anhydrous)N-Acetylmuramyl-tripeptide + N-Acetyl-D-glucosamine(anhydrous)N-Acetylmuramyl-tetrapeptide  (periplasm)
   Genes: WP_015109580.1

28. GlcNAc-anhMurNAc tripeptide transport in via proton symport (periplasm)
   N-Acetyl-D-glucosamine(anhydrous)N-Acetylmuramyl-tripeptide [periplasm] + H+ [periplasm] → N-Acetyl-D-glucosamine(anhydrous)N-Acetylmuramyl-tripeptide [cytosol] + H+ [cytosol]
   Genes: WP_015110552.1

29. Murein lytic transglycosylase (murein3p3p) (periplasm)
   Two linked disacharide tripeptide murein units (uncrosslinked, middle of chain) → 2 N-Acetyl-D-glucosamine(anhydrous)N-Acetylmuramyl-tripeptide  (periplasm)
   Genes: WP_015109580.1

Genes: WP_015110747.1, WP_015108232.1, WP_015109507.1, WP_015110552.1, WP_043326230.1, WP_015108973.1, WP_015109183.1, WP_015108221.1, WP_015107799.1, WP_015108135.1, WP_015108183.1, WP_015108932.1, WP_015109580.1